# Glycolysis / Gluconeogenesis - Methanobacterium aridiramus
KEGG pathway mrid00010
Organism: Methanobacterium aridiramus (Prokaryotes > Archaea > Methanobacteriota > Methanobacterium)
The steps and any description are KEGG's general ones. This genome's genes are matched to them by orthology.
Only part of this genome's gene assignments is listed here.
Class: Metabolism > Carbohydrate metabolism

Glycolysis is the process of converting glucose into pyruvate and generating small amounts of ATP (energy) and NADH (reducing power). It is a central pathway that produces important precursor metabolites: six-carbon compounds of glucose-6P and fructose-6P and three-carbon compounds of glycerone-P, glyceraldehyde-3P, glycerate-3P, phosphoenolpyruvate, and pyruvate. Acetyl-CoA, another important precursor metabolite, is produced by oxidative decarboxylation of pyruvate. When the enzyme genes of this pathway are examined in completely sequenced genomes, the reaction steps of three-carbon compounds from glycerone-P to pyruvate form a conserved core module, which is found in almost all organisms and which sometimes contains operon structures in bacterial genomes. Gluconeogenesis is a synthesis pathway of glucose from noncarbohydrate precursors. It is essentially a reversal of glycolysis with minor variations of alternative paths.

## Glycolysis, core module involving three-carbon compounds (module M00002, partly present)
1. Glycerone phosphate <=> D-Glyceraldehyde 3-phosphate. D-Glyceraldehyde 3-phosphate <=> Glycerone phosphate (R01015, EC 5.3.1.1). Catalysed by triosephosphate isomerase (TIM): tpiA (FGU46_04015).
2. D-Glyceraldehyde 3-phosphate <=> 3-Phospho-D-glyceroyl phosphate. Reaction R01061 or R01063.
3. 3-Phospho-D-glyceroyl phosphate <=> 3-Phospho-D-glycerate. ATP + 3-Phospho-D-glycerate <=> ADP + 3-Phospho-D-glyceroyl phosphate (R01512, EC 2.7.2.3). Catalysed by phosphoglycerate kinase: pgk (FGU46_04010).
4. 3-Phospho-D-glycerate <=> 2-Phospho-D-glycerate. 2-Phospho-D-glycerate <=> 3-Phospho-D-glycerate (R01518, EC 5.4.2.12). Catalysed by 2,3-bisphosphoglycerate-independent phosphoglycerate mutase: FGU46_00830, FGU46_03010.
5. 2-Phospho-D-glycerate <=> Phosphoenolpyruvate. 2-Phospho-D-glycerate <=> Phosphoenolpyruvate + H2O (R00658, EC 4.2.1.11). Catalysed by enolase 1/2/3: eno (FGU46_09240).
6. Phosphoenolpyruvate => Pyruvate. Reaction R00200.

## Further reactions
* Pyruvate <=> Acetyl-CoA. 2 Reduced ferredoxin + Acetyl-CoA + CO2 + 2 H+ <=> 2 Oxidized ferredoxin + Pyruvate + CoA (R01196, EC 1.2.7.1). Catalysed by pyruvate ferredoxin oxidoreductase alpha subunit: porA (FGU46_07200); pyruvate ferredoxin oxidoreductase gamma subunit: FGU46_07210.
* Acetate => Acetyl-CoA. ATP + Acetate + CoA <=> AMP + Diphosphate + Acetyl-CoA (R00235, EC 6.2.1.1). Catalysed by acetyl-CoA synthetase: FGU46_04245.
* D-Glucose 1-phosphate <=> alpha-D-Glucose 6-phosphate (R00959, EC 5.4.2.2). Catalysed by phosphomannomutase / phosphoglucomutase: glmM (FGU46_04275).
